S-adenosyl-L-methionine biosynthesis in Homoserinimonas aerilata

Class: Amino-acid biosynthesis. Proteins placed by automatic annotation (unreviewed entries).

Sub-pathway: S-adenosyl-L-methionine from L-methionine
Step 1 of 1: methionine adenosyltransferase (EC 2.5.1.6). Genes: metK (FB562_1060, A0A542YIX2)
  L-methionine + ATP + H2O = S-adenosyl-L-methionine + phosphate + diphosphate [RHEA:21080]
